# LOC106299769 targets (part 3 of 5)

Organism: Brassica oleracea
Source: PlantRegMap

Genes with the motif in their promoter, continued:
LOC106340260, LOC106295829, LOC106334944, LOC106317539, LOC106314847, LOC106303466, LOC106317616, LOC106303418, LOC106308469, LOC106309189, LOC106331304, LOC106313084, LOC106302961, LOC106293267, LOC106305224, LOC106303404, LOC106295728, LOC106304053, LOC106337615, LOC106300530, LOC106328975, LOC106303479, LOC106316885, LOC106301252, LOC106293716,
LOC106301907, LOC106339417, LOC106298892, LOC106318893, LOC106319967, LOC106303369, LOC106302169, LOC106329038, LOC106303536, LOC106294869, LOC106342554, LOC106334556, LOC106293519, LOC106341599, LOC106318923, LOC106298793, LOC106336380, LOC106343127, LOC106298433, LOC106306308, LOC106324417, LOC106336477, LOC106328634, LOC106340704, LOC106338978,
LOC106343380, LOC106293012, LOC106318177, LOC106330272, LOC106311293, LOC106304127, LOC106342366, LOC106296666, LOC106299123, LOC106312595, LOC106325186, TRNAH-GUG, LOC106310879, LOC106311655, LOC106306229, LOC106315520, LOC106314867, LOC106328639, LOC106293208, LOC106293995, LOC106320399, LOC106342235, LOC106328666, LOC106312513, LOC106295669,
LOC106316358, LOC106301151, LOC106299469, LOC106342383, LOC106297941, LOC106308717, LOC106326172, LOC106310551, LOC106316620, LOC106327443, LOC106331863, LOC106296097, LOC106311966, LOC106306155, LOC106326999, LOC106320583, LOC106301548, LOC106324782, LOC106319387, LOC106305433, LOC106306929, LOC106296838, LOC106337185, LOC106307716, LOC106332877,
LOC106299134, LOC106309678, LOC106330405, LOC106311934, LOC106293622, LOC106315831, LOC106344875, LOC106312362, LOC106306296, LOC106319935, LOC106324841, LOC106341009, LOC106329009, LOC106336312, LOC106314583, LOC106294729, LOC106323720, LOC106335614, LOC106343635, LOC106330453, LOC106335943, LOC106311993, LOC106336378, LOC106316979, LOC106300233,
LOC106319300, LOC106340912, LOC106314466, LOC106341662, LOC106307738, LOC106298072, LOC106297679, LOC106326353, LOC106321455, LOC106303630, LOC106344007, LOC106332744, LOC106326913, LOC106316596, TRNAY-GUA, LOC106334732, LOC106315239, LOC106294534, LOC106325539, LOC106300351, LOC106302804, LOC106308487, LOC106339874, LOC106299539, LOC106313362,
LOC106292365, LOC106325659, LOC106332131, LOC106326654, LOC106344612, LOC106310909, LOC106334243, LOC106303155, LOC106308911, LOC106318040, LOC106300445, LOC106342829, LOC106338670, LOC106343010, LOC106338996, LOC106296679, LOC106298161, LOC106339207, LOC106303445, LOC106325121, LOC106331435, LOC106293790, LOC106302074, LOC106319771, LOC106305958,
LOC106313789, LOC106304383, LOC106326621, LOC106297881, LOC106328258, LOC106344104, LOC106315531, LOC106308551, LOC106339668, LOC106318882, LOC106319320, LOC106327634, LOC106310100, LOC106340273, LOC106302774, LOC106326658, LOC106337399, LOC106344446, LOC106314004, LOC106308238, LOC106337487, LOC106311014, LOC106316257, LOC106328200, LOC106315062,
LOC106292170, LOC106323513, LOC106296128, LOC106327648, LOC106334544, LOC106336256, LOC106298938, LOC106335602, LOC106295405, LOC106319842, LOC106313818, LOC106302545, LOC106324909, LOC106335469, LOC106341321, LOC106336114, LOC106323118, LOC106309394, LOC106322573, LOC106325891, LOC106316601, LOC106292454, LOC106307758, LOC106332048, LOC106329641,
LOC106322507, LOC106305319, LOC106293891, LOC106302131, LOC106314976, LOC106303196, LOC106321102, LOC106343413, LOC106328096, LOC106322830, LOC106305376, LOC106339153, LOC106333050, LOC106301637, LOC106318552, LOC106336990, LOC106342992, LOC106309209, LOC106297199, LOC106299907, LOC106297982, LOC106295715, LOC106324722, LOC106312624, LOC106295442,
LOC106300300, LOC106342267, LOC106340444, LOC106344652, LOC106330140, LOC106297598, LOC106318128, LOC106316472, LOC106325229, LOC106338811, LOC106325354, LOC106344197, LOC106340640, LOC106324163, LOC106294063, LOC106341922, LOC106338934, LOC106308559, LOC106341580, LOC106302077, LOC106331895, LOC106336652, LOC106292874, LOC106306004, LOC106337521,
LOC106329841, LOC106309227, LOC106304931, LOC106335081, LOC106324394, LOC106340178, LOC106308191, LOC106294828, LOC106339016, LOC106315937, LOC106324912, LOC106327953, LOC106306008, LOC106298291, LOC106326251, LOC106323173, LOC106308803, LOC106315623, LOC106330429, LOC106321018, LOC106309675, LOC106316720, LOC106308242, LOC106310619, LOC106309470,
LOC106306453, LOC106326321, LOC106328793, LOC106337948, LOC106312419, LOC106310897, TRNAI-UAU, LOC106329197, LOC106320112, LOC106326489, LOC106336471, LOC106331632, LOC106311412, LOC106294926, LOC106296674, LOC106336249, LOC106340817, LOC106328909, LOC106302033, LOC106340708, LOC106328103, LOC106313805, LOC106342501, LOC106314866, LOC106325208,
LOC106315891, LOC106301903, LOC106304674, LOC106315917, LOC106314231, LOC106323601, LOC106300073, LOC106310245, LOC106336144, LOC106301937, LOC106329844, LOC106344092, LOC106298598, LOC106320186, LOC106344730, LOC106302175, LOC106334785, LOC106324395, LOC106319896, LOC106312496, LOC106327723, LOC106305861, LOC106300753, LOC106305959, LOC106338103,
LOC106313427, LOC106322664, LOC106313231, LOC106292924, LOC106294373, LOC106308451, LOC106292350, LOC106307888, LOC106334473, LOC106315361, LOC106293393, LOC106341920, LOC106318408, LOC106297801, LOC106335258, LOC106309558, LOC106333242, LOC106332044, LOC106304570, LOC106335474, LOC106329069, LOC106304584, LOC106318815, LOC106293560, LOC106309752,
LOC106338899, LOC106301906, LOC106308334, LOC106311318, LOC106340490, LOC106300993, LOC106325225, LOC106320382, LOC106296169, LOC106327413, LOC106309291, LOC106301635, LOC106336460, LOC106315620, LOC106322615, LOC106322991, LOC106313038, LOC106341882, LOC106339611, LOC106319877, LOC106292780, LOC106306003, LOC106311349, LOC106323112, LOC106306568,
LOC106342898, LOC106334753, LOC106327687, LOC106319154, LOC106312318, LOC106342029, LOC106340063, LOC106305806, LOC106337206, LOC106293378, LOC106305031, LOC106307277, LOC106329268, LOC106341381, LOC106321031, LOC106330392, LOC106334821, LOC106321323, LOC106343075, LOC106294523, LOC106341144, LOC106326500, LOC106294840, LOC106342985, LOC106332643,
LOC106337668, LOC106332470, LOC106334701, LOC106293207, LOC106306841, LOC106334731, LOC106296904, LOC106324159, LOC106338714, LOC106310845, LOC106307703, LOC106336590, LOC106301921, LOC106314922, LOC106309593, LOC106310990, LOC106332974, LOC106342916, LOC106313182, LOC106341035, LOC106310716, LOC106318112, LOC106339002, LOC106336077, LOC106332672,
LOC106293879, LOC106306560, LOC106338052, LOC106336386, LOC106301581, LOC106294276, LOC106331804, LOC106326797, LOC106292463, LOC106323403, LOC106332804, LOC106334638, LOC106339509, LOC106321522, LOC106335837, LOC106336720, LOC106313656, orf120a, LOC106341855, LOC106318281, LOC106300422, LOC106292331, LOC106308248, LOC106315799, LOC106334997,
LOC106314074, LOC106338688, LOC106327463, LOC106327078, LOC106309244, LOC106297772, LOC106334173, LOC106318219, LOC106331139, LOC106308476, LOC106295312, LOC106339719, LOC106340477, LOC106325515, LOC106308883, LOC106310791, LOC106307222, LOC106310956, LOC106332161, LOC106306941, LOC106313195, LOC106295676, LOC106334378, TRNAS-GCU, LOC106316629,
LOC106336671, LOC106336345, LOC106316494, LOC106314112, LOC106343622, LOC106307007, LOC106315699, LOC106299314, LOC106337294, LOC106331290, LOC106334673, LOC106293625, LOC106304440, LOC106319857, LOC106325076, LOC106331238, LOC106322302, LOC106318578, LOC106334461, LOC106305331, LOC106343964, LOC106327798, LOC106339412, LOC106292537, LOC106303696,
LOC106318320, LOC106298898, LOC106301722, LOC106328792, LOC106339988, LOC106324132, LOC106331060, LOC106326199, LOC106316413, LOC106332302, LOC106344064, LOC106312231, LOC106296609, LOC106317668, LOC106325655, LOC106338251, LOC106317463, LOC106296258, LOC106293837, LOC106337049, LOC106303756, LOC106322483, LOC106303254, LOC106311915, LOC106329999,
LOC106305760, LOC106312279, LOC106327153, LOC106325603, LOC106317210, LOC106343637, LOC106330021, LOC106314631, LOC106294131, LOC106305437, LOC106313114, LOC106319466, LOC106301536, LOC106325955, LOC106336005, LOC106313097, LOC106308940, LOC106308042, LOC106308479, LOC106295093, LOC106334462, LOC106325322, LOC106325966, LOC106306702, LOC106332563,
LOC106308080, LOC106336808, trnC, LOC106296164, LOC106314462, LOC106337451, LOC106332228, LOC106332451, LOC106312195, LOC106324494, LOC106308517, LOC106296271, LOC106316388, LOC106344309, LOC106300009, LOC106328222, LOC106302162, LOC106327685, LOC106343933, LOC106327544, LOC106299280, LOC106336972, LOC106313808, LOC106305524, LOC106311093,
LOC106311193, LOC106303504, LOC106341634, LOC106292771, LOC106342940, LOC106295813, LOC106341334, LOC106311856, LOC106333624, LOC106317912, LOC106293883, LOC106326821, LOC106335697, LOC106294403, LOC106295398, LOC106318698, LOC106307100, LOC106340511, LOC106302070, LOC106322530, LOC106303484, LOC106312299, LOC106326137, LOC106297117, LOC106339980,
LOC106303604, LOC106334410, LOC106336281, LOC106313410, LOC106294052, LOC106315454, LOC106320400, LOC106324310, LOC106309266, LOC106339967, LOC106294365, LOC106310002, LOC106329905, LOC106338034, LOC106311699, LOC106318878, LOC106329347, LOC106325626, LOC106313402, LOC106313629, LOC106292747, LOC106306118, TRNAW-CCA, LOC106328293, LOC106301337,
LOC106323423, LOC106298652, LOC106303346, LOC106339166, LOC106338529, LOC106308175, LOC106302056, LOC106300264, LOC106304609, LOC106310660, LOC106306689, LOC106319245, LOC106299890, LOC106343639, LOC106297113, LOC106343820, LOC106336749, LOC106306648, LOC106337183, LOC106319226, LOC106334451, LOC106342505, LOC106320080, LOC106344078, LOC106315880,
LOC106315968, LOC106310612, LOC106320216, LOC106308360, LOC106292654, LOC106309608, LOC106302060, LOC106329600, LOC106309702, LOC106301148, LOC106294742, LOC106335381, LOC106301173, LOC106308847, LOC106335307, LOC106339237, LOC106316703, LOC106332116, LOC106295640, LOC106316680, LOC106301613, LOC106318197, LOC106293039, LOC106342698, LOC106332121,
LOC106332571, LOC106336502, LOC106337157, LOC106295476, LOC106334675, LOC106339908, LOC106301309, LOC106343079, LOC106297458, LOC106329567, LOC106310035, LOC106316198, LOC106344660, LOC106342482, LOC106327741, LOC106326971, LOC106336593, LOC106305364, LOC106327661, LOC106344164, LOC106307549, LOC106294524, LOC106326635, LOC106312671, LOC106302049,
LOC106298596, LOC106304969, LOC106311831, LOC106299954, LOC106324089, LOC106315222, LOC106297664, LOC106311176, LOC106335863, LOC106304892, LOC106330152, LOC106295032, LOC106318285, LOC106302611, LOC106306223, LOC106303372, LOC106340731, LOC106295369, LOC106299247, LOC106299095, LOC106339340, LOC106298823, LOC106340265, LOC106317163, LOC106324399,
LOC106299564, LOC106324248, LOC106310083, LOC106328479, LOC106294866, LOC106332081, LOC106306378, LOC106338525, LOC106328079, LOC106312590, LOC106319913, LOC106335839, LOC106322502, LOC106327980, LOC106342853, LOC106335859, LOC106333521, LOC106304792, LOC106313098, LOC106334795, LOC106330530, LOC106297208, LOC106334890, LOC106309371, LOC106304208,
LOC106334560, LOC106308046, LOC106340055, LOC106331714, LOC106312811, LOC106315789, LOC106298277, LOC106305887, LOC106295826, LOC106328363, LOC106309735, LOC106294611, LOC106304166, LOC106337274, LOC106323869, LOC106312190, LOC106328127, LOC106323035, LOC106340624, LOC106298536, LOC106335702, LOC106301710, LOC106309508, LOC106324764, LOC106293017,
LOC106305766, LOC106343854, LOC106313217, LOC106327806, LOC106312722, LOC106331498, LOC106340822, LOC106328549, LOC106296107, LOC106339339, LOC106298375, LOC106309246, LOC106318962, LOC106342843, LOC106321738, LOC106300729, LOC106295758, LOC106336336, LOC106314351, LOC106327961, LOC106325599, LOC106299389, LOC106334847, LOC106327855, LOC106344815,
LOC106315050, LOC106318712, LOC106312102, LOC106316850, LOC106293015, LOC106308657, LOC106331100, LOC106297432, LOC106340483, LOC106307765, LOC106300819, LOC106336634, LOC106304913, LOC106307933, LOC106294917, LOC106344753, LOC106302121, LOC106292202, LOC106300947, LOC106319719, LOC106333747, LOC106329556, LOC106316644, LOC106328981, LOC106295130,
LOC106299085, LOC106318717, LOC106328847, LOC106328326, LOC106326754, LOC106319581, LOC106326681, LOC106337600, LOC106333781, LOC106301367, LOC106298812, LOC106336270, LOC106306329, LOC106339350, LOC106323725, LOC106334848, LOC106297383, LOC106329961, LOC106324106, LOC106303353, LOC106322797, LOC106320307, LOC106294758, LOC106326096, LOC106311730,
LOC106340297, LOC106317851, LOC106292611, LOC106323631, LOC106294890, LOC106335887, LOC106293707, LOC106318925, LOC106341727, LOC106295563, LOC106343656, LOC106304050, LOC106308226, LOC106317929, LOC106328870, LOC106297382, LOC106305889, LOC106321207, LOC106300456, LOC106328212, LOC106305975, LOC106311767, LOC106303627, LOC106340298, LOC106302634,
LOC106338583, LOC106324255, LOC106298438, LOC106314872, LOC106308504, LOC106315456, LOC106340630, LOC106342447, LOC106342658, LOC106317347, LOC106306735, LOC106296303, LOC106342356, LOC106326105, LOC106300805, LOC106344148, LOC106326153, LOC106327846, LOC106325113, LOC106338845, LOC106342577, LOC106327799, LOC106336406, LOC106300796, LOC106344835,
LOC106335019, LOC106317004, LOC106343156, LOC106331842, LOC106300314, LOC106299865, LOC106301051, LOC106298538, LOC106324630, LOC106295462, LOC106314481, LOC106317249, LOC106311480, LOC106340395, LOC106312523, LOC106330386, LOC106320557, LOC106329470, LOC106324926, LOC106313929, LOC106318090, LOC106302187, LOC106307487, LOC106313570, LOC106312905,
LOC106320210, LOC106340173, LOC106294897, LOC106301866, LOC106307642, LOC106296029, LOC106317670, LOC106332240, LOC106302364, LOC106311010, LOC106331756, LOC106330153, LOC106327249, LOC106320245, LOC106340672, LOC106341023, LOC106343249, LOC106292582, LOC106301832, LOC106327053, LOC106342365, LOC106304859, LOC106339889, LOC106333446, LOC106297643,
LOC106323001, LOC106319533, LOC106339558, LOC106310411, LOC106324247, LOC106339431, LOC106310013, LOC106332019, LOC106335823, LOC106328739, LOC106313159, LOC106330987, LOC106315344, LOC106341902, LOC106326799, LOC106319069, LOC106315767, LOC106320108, LOC106339571, LOC106339055, LOC106293364, LOC106330166, LOC106319598, LOC106317191, LOC106320913,
LOC106310063, LOC106327506, LOC106343526, LOC106300204, LOC106312090, LOC106339462, LOC106294090, LOC106333281, LOC106326433, LOC106301516, LOC106301476, LOC106336122, LOC106318615, LOC106304192, LOC106316372, LOC106313574, LOC106332151, LOC106295803, LOC106304836, LOC106335024, LOC106342737, LOC106324553, LOC106296659, LOC106306056, LOC106315878,
LOC106294619, LOC106340165, LOC106298346, LOC106343806, LOC106300126, LOC106323978, LOC106326915, LOC106327431, LOC106293775, LOC106310054, LOC106344763, LOC106341931, LOC106303806, LOC106324219, LOC106293068, LOC106294772, LOC106329428, LOC106332989, LOC106308457, LOC106320800, LOC106332201, LOC106319327, LOC106304723, LOC106300146, LOC106327584,
LOC106326795, LOC106307981, LOC106308565, LOC106340840, LOC106312732, LOC106326631, LOC106335349, LOC106329778, LOC106308902, LOC106322715, LOC106308620, LOC106304059, LOC106299775, LOC106318207, LOC106299412, LOC106332071, LOC106323070, LOC106330663, LOC106339276, LOC106342522, LOC106327047, LOC106319555, LOC106336362, LOC106301035, LOC106304920,
LOC106344245, LOC106334297, LOC106318412, LOC106344069, LOC106318317, LOC106336838, LOC106333387, LOC106342106, LOC106337866, LOC106317862, LOC106330611, LOC106319829, LOC106325816, LOC106337033, LOC106304680, LOC106337048, LOC106320150, LOC106328850, LOC106316591, LOC106344635, LOC106318803, LOC106312398, LOC106325326, LOC106328206, LOC106337299,
LOC106344916, LOC106309204, LOC106313004, LOC106309330, LOC106340476, LOC106307637, LOC106303735, LOC106298355, LOC106321869, LOC106311721, LOC106313864, LOC106338886, LOC106313996, LOC106299330, LOC106297137, LOC106305892, LOC106318300, LOC106331881, LOC106311204, LOC106335810, LOC106310840, LOC106320708, LOC106301015, LOC106319809, LOC106321123,
LOC106300166, LOC106295061, LOC106314471, LOC106333336, LOC106303301, LOC106327229, LOC106323285, LOC106301303, LOC106332070, LOC106323766, LOC106344240, LOC106336243, LOC106341942, LOC106327000, LOC106294094, LOC106295012, LOC106299033, LOC106314672, LOC106307792, LOC106328587, LOC106299286, LOC106306993, LOC106342288, LOC106323399, LOC106312863,
LOC106335344, LOC106322637, LOC106321544, LOC106304678, LOC106297168, LOC106330906, LOC106307173, LOC106313690, LOC106318047, LOC106314565, LOC106317715, LOC106307741, LOC106317301, LOC106324104, LOC106300061, LOC106305688, LOC106304268, LOC106312788, LOC106326461, LOC106301571, LOC106337189, LOC106343087, LOC106334561, LOC106342927, LOC106320993,
LOC106318960, LOC106337666, LOC106292457, LOC106324649, LOC106303468, LOC106322679, LOC106329790, LOC106326627, LOC106304785, LOC106311757, LOC106335590, LOC106309599, LOC106302203, LOC106324773, LOC106309542, LOC106299424, LOC106337096, LOC106335923, LOC106312031, LOC106308561, LOC106298997, LOC106331451, LOC106296556, LOC106307710, LOC106299505,
LOC106296171, LOC106342766, LOC106331292, LOC106299132, LOC106308848, LOC106319587, LOC106331470, LOC106295113, LOC106343576, LOC106316995, LOC106304545, LOC106320587, LOC106300187, LOC106315541, LOC106294450, LOC106307125, LOC106341308, LOC106294991, LOC106307859, LOC106326401, LOC106340604, LOC106335029, LOC106312386, LOC106292738, LOC106328604,
LOC106342230, LOC106343186, LOC106325507, LOC106294930, LOC106342208, LOC106330164, LOC106339635, LOC106295022, LOC106333523, LOC106330463, LOC106320184, LOC106343117, LOC106329895, LOC106313437, LOC106325410, LOC106338661, LOC106327654, LOC106342765, LOC106293536, LOC106296500, LOC106297133, LOC106306071, LOC106293347, LOC106335417, LOC106302181,
LOC106320573, LOC106318164, LOC106342170, LOC106318399, LOC106304622, LOC106342082, LOC106303373, LOC106303799, LOC106343007, LOC106343797, LOC106325719, LOC106336867, LOC106319346, LOC106311497, LOC106330096, TRNAS-UGA, LOC106295358, LOC106337301, LOC106299888, LOC106311618, TRNAN-AUU, LOC106333678, LOC106341211, LOC106343230, LOC106336795,
LOC106326571, LOC106342696, LOC106319296, LOC106301979, LOC106314235, LOC106302829, LOC106342401, LOC106314392, LOC106318421, LOC106342707, LOC106337289, LOC106318961, LOC106305434, LOC106312966, LOC106339283, LOC106305153, LOC106297638, LOC106306171, LOC106319055, LOC106324984, LOC106302271, LOC106326044, LOC106292628, LOC106341570, LOC106301354,
LOC106299386, LOC106302038, LOC106317362, LOC106322866, LOC106315787, LOC106343184, LOC106303043, LOC106297539, LOC106332355, LOC106344521, LOC106292211, LOC106300108, LOC106299023, LOC106336863, LOC106338190, LOC106312298, LOC106318260, LOC106293147, LOC106294076, LOC106307290, LOC106344707, LOC106332938, LOC106337256, LOC106294956, LOC106299367,
LOC106332948, LOC106343474, LOC106318137, LOC106324634, LOC106292726, LOC106296897, LOC106323558, LOC106324396, LOC106306703, LOC106328804, LOC106301351, LOC106300516, LOC106325820, LOC106301164, LOC106319112, LOC106333660, LOC106329529, LOC106326219, LOC106319342, LOC106312850, LOC106312639, LOC106331654, LOC106325776, LOC106294405, LOC106294259,
LOC106340949, LOC106310266, LOC106308871, LOC106301111, LOC106338353, LOC106297492, LOC106331425, LOC106306353, LOC106314162, LOC106335387, LOC106325129, LOC106318256, LOC106296689, LOC106302513, LOC106330826, LOC106343002, LOC106298951, LOC106316630, LOC106335734, LOC106304503, LOC106336453, LOC106319141, LOC106310509, LOC106316643, LOC106338002,
LOC106316351, LOC106325501, LOC106325833, LOC106315660, LOC106337751, LOC106344874, LOC106335983, LOC106312658, LOC106336730, LOC106309665, LOC106296443, LOC106340652, LOC106317447, LOC106342332, LOC106306994, LOC106302914, LOC106308846, LOC106324832, LOC106313987, LOC106298205, LOC106305165, LOC106334844, LOC106335419, LOC106339852, LOC106310005,
LOC106297599, LOC106309823, LOC106340399, LOC106293755, LOC106303873, LOC106304363, LOC106316136, LOC106310108, LOC106317863, LOC106308294, LOC106302397, LOC106306510, LOC106328957, LOC106331585, LOC106325534, LOC106300317, LOC106317296, LOC106325758, LOC106335700, LOC106341791, LOC106306113, LOC106300312, LOC106295699, LOC106312664, LOC106320333,
LOC106323792, LOC106301052, LOC106310498, LOC106326382, LOC106303001, LOC106340311, LOC106292784, LOC106319520, LOC106300539, LOC106296479, LOC106313460, LOC106301917, LOC106330901, LOC106329266, LOC106307817, LOC106297792, LOC106340516, LOC106296847, LOC106338613, LOC106333677, LOC106305033, LOC106310945, LOC106301791, LOC106308430, LOC106293760,
LOC106304936, atp8, LOC106340410, LOC106330209, LOC106295136, LOC106338286, LOC106299053, LOC106339517, LOC106307428, LOC106334427, LOC106315960, LOC106296044, LOC106311641, LOC106325492, LOC106343612, LOC106310987, LOC106337316, LOC106323210, LOC106335446, LOC106334922, LOC106297891, LOC106339113, LOC106316696, LOC106299774, LOC106333904,
LOC106298497, LOC106332781, LOC106328286, LOC106296264, LOC106335802, LOC106293227, LOC106298875, LOC106334982, LOC106317202, LOC106300309, LOC106295352, LOC106316176, LOC106329018, LOC106306928, LOC106327415, LOC106323161, LOC106321367, LOC106295662, LOC106320197, LOC106343798, LOC106314325, LOC106329288, LOC106307163, LOC106340793, LOC106312458,
LOC106309815, LOC106312946, LOC106326607, LOC106309038, LOC106328562, LOC106306881, LOC106318470, LOC106327102, LOC106297073, LOC106306064, LOC106294632, LOC106299523, LOC106296676, LOC106325024, LOC106313607, LOC106331809, LOC106296437, LOC106329866, LOC106299568, LOC106310862, LOC106335709, LOC106306890, LOC106304677, LOC106313786, LOC106326352,
LOC106343936, LOC106316199, LOC106341111, LOC106306499, LOC106293920, LOC106328164, LOC106340767, LOC106333196, LOC106339499, LOC106318345, LOC106345029, LOC106326021, LOC106308570, LOC106340853, LOC106328769, LOC106318235, LOC106296126, LOC106333520, LOC106323929, LOC106336167, LOC106338258, LOC106300897, LOC106299599, LOC106337439, LOC106292617,
LOC106296521, LOC106335835, LOC106335429, LOC106294292, LOC106327097, LOC106294674, LOC106336417, LOC106330514, LOC106320321, LOC106329213, LOC106317397, LOC106313292, LOC106302779, LOC106309628, LOC106336025, LOC106310555, LOC106333585, LOC106325289, LOC106320212, LOC106311199, LOC106317255, LOC106328719, LOC106335540, LOC106314250, LOC106292698,
LOC106322642, LOC106337929, LOC106313153, LOC106294810, LOC106317729, LOC106336809, LOC106332079, LOC106314968, LOC106323935, LOC106313680, LOC106339312, LOC106303768, LOC106332594, LOC106298815, LOC106313645, LOC106324581, LOC106308001, LOC106305682, LOC106327101, LOC106312063, LOC106302860, LOC106308427, LOC106333071, LOC106309450, LOC106318122,
LOC106328436, LOC106323787, LOC106311013, LOC106340415, LOC106340464, LOC106306505, LOC106302524, LOC106340369, LOC106313454, LOC106337172, LOC106299348, LOC106335638, LOC106330539, LOC106342285, LOC106311941, LOC106292637, LOC106338692, LOC106307980, LOC106300973, LOC106303294, LOC106310938, LOC106299421, LOC106300585, LOC106323243, LOC106312699,
LOC106306354, LOC106311779, LOC106299734, LOC106307250, LOC106340510, LOC106298350, LOC106318520, LOC106293653, LOC106330177, LOC106314234, LOC106328397, LOC106328150, LOC106336447, LOC106319465, LOC106298417, TRNAA-AGC, LOC106341052, LOC106305896, LOC106337604, LOC106300462, LOC106296512, LOC106337822, LOC106327170, LOC106317234, LOC106310224,
LOC106316369, LOC106293005, LOC106313601, LOC106313280, LOC106337325, LOC106339961, LOC106344025, LOC106301452, LOC106340232, LOC106334066, LOC106328112, LOC106318199, LOC106338417, LOC106313761, LOC106343486, LOC106295717, LOC106319174, LOC106305847, LOC106294189, LOC106311882, LOC106337984, LOC106327076, LOC106308004, LOC106297813, LOC106327340
